One subsystem of EMBL GEMs Vibrio tubiashii ATCC 19109, a genome-scale metabolic model of Vibrio tubiashii ATCC 19109: 8 reactions and 16 genes.
The model file names no subsystems; reactions are grouped by the subsystem or pathway that their identifiers have in BiGG, VMH, KEGG or MetaCyc, so a group may be only a fragment of its pathway.

reaction | equation | compartment | EC | gene rule | PMID
Glycerate kinase | ATP + (R)-Glycerate => D-Glycerate 2-phosphate + ADP + H+ | cytosol | 2.7.1.31 | IX91_RS22925 [WP_004747381_1] | -
Phosphoglycerate dehydrogenase | 3-Phospho-D-glycerate + NAD+ => 3-Phosphohydroxypyruvate + H+ + NADH | cytosol | 1.1.1.95 | IX91_RS23530 [WP_004744211_1] or serA [WP_004744776_1] or IX91_RS07585 [WP_004745983_1] | -
Phosphoserine transaminase | 3-Phosphohydroxypyruvate + L-Glutamate => 2-Oxoglutarate + O-Phospho-L-serine | cytosol | 2.6.1.52 | serC [WP_004749034_1] | -
Phosphoserine phosphatase (L-serine) | H2O + O-Phospho-L-serine => Phosphate + L-Serine | cytosol | 3.1.3.3 | serB [WP_004744922_1] | -
Glycine hydroxymethyltransferase, reversible | L-Serine + 5,6,7,8-Tetrahydrofolate <=> Glycine + H2O + 5,10-Methylenetetrahydrofolate | cytosol | 2.1.2.1 | IX91_RS17345 [WP_004744042_1] or glyA [WP_004746252_1] or IX91_RS24125 [WP_004747981_1] | -
Glycine C-acetyltransferase | Acetyl-CoA + Glycine <=> L-2-Amino-3-oxobutanoate + CoA | cytosol | 2.3.1.37 | IX91_RS19290 [WP_004742697_1] or cqsA [WP_004743137_1] | -
L-serine deaminase | L-Serine => Ammonium + Pyruvate | cytosol | 4.3.1.19 | ilvA [WP_004743610_1] or tnaA [WP_004745164_1] or IX91_RS20655 [WP_004745646_1] or IX91_RS08680 [WP_004746169_1] | -
L-threonine dehydrogenase | NAD+ + L-Threonine => L-2-Amino-3-oxobutanoate + H+ + NADH | cytosol | 1.1.1.103 | tdh [WP_004742698_1] | -

Genes: IX91_RS17345, glyA, IX91_RS24125, IX91_RS19290, cqsA, IX91_RS22925, IX91_RS23530, serA, IX91_RS07585, serC, serB, ilvA, tnaA, IX91_RS20655, IX91_RS08680, tdh

Subsystem: Glycine and Serine Metabolism